Oxidative phosphorylation in Helicobacter ganmani

Class: Energy metabolism. Proteins placed by automatic annotation (unreviewed entries).

Member: cytochrome-c oxidase (EC 7.1.1.9). Genes: ccoN (CQA43_05960, A0A3D8ICD6)
  4 Fe(II)-[cytochrome c] + O2 + 8 H(+)(in) = 4 Fe(III)-[cytochrome c] + 2 H2O + 4 H(+)(out) [RHEA:11436]
Other members. Genes: CQA43_05945 (A0A3D8ICK0)
